Organism: Pseudobutyrivibrio xylanivorans MA3014, genome GCF_008935055.1 (Clostridia); 1 of 9 orthologous groups of one pathway present.

- UbiG, 2-polyprenyl-6-hydroxyphenol methylase (COG2227; EC 2.1.1.222): FXF36_RS01120 (WP_151622069.1, 261 aa), FXF36_RS05925 (WP_151622916.1, 252 aa)
  a 3-(all-trans-polyprenyl)benzene-1,2-diol + S-adenosyl-L-methionine = a 2-methoxy-6-(all-trans-polyprenyl)phenol + S-adenosyl-L-homocysteine + H(+)
Not found in this genome: UbiC (COG3161), UbiA (COG0382), UbiD (COG0043), UbiX (COG0163), UbiH (COG0654), AarF (COG0661), COQ7 (COG2941), COQ4 (COG5031)

Pathway or system: Ubiquinone biosynthesis.
